L-tryptophan degradation via kynurenine pathway in Haloactinospora alba

Class: Amino-acid degradation. Proteins placed by automatic annotation (unreviewed entries).

Sub-pathway: L-kynurenine from L-tryptophan
Step 1 of 2: tryptophan 2,3-dioxygenase (EC 1.13.11.11). Genes: kynA (FHX37_1099, A0A543NHG0)
  L-tryptophan + O2 = N-formyl-L-kynurenine [RHEA:24536]
